Vesicle trafficking > endocytic trafficking > ubiquitylated cargo adaptation > cargo deubiquitination
Saccharum spontaneum, MapMan bin assignment (PLAZA 5.0)

Identifier: 22.4.3.2
Parent bin: Vesicle trafficking > endocytic trafficking > ubiquitylated cargo adaptation
Child terms with annotated genes: Vesicle trafficking > endocytic trafficking > ubiquitylated cargo adaptation > cargo deubiquitination > deubiquitinase (AMSH) (6); Vesicle trafficking > endocytic trafficking > ubiquitylated cargo adaptation > cargo deubiquitination > deubiquitinase recruiting protein (BRO1) (5)

Vesicle trafficking > endocytic trafficking > ubiquitylated cargo adaptation > cargo deubiquitination > deubiquitinase (AMSH) (6):
- Sspon.03G0009720-1A
- Sspon.03G0009720-3C
- Sspon.03G0014750-1A
- Sspon.03G0014750-2B
- Sspon.03G0033740-1B
- Sspon.07G0027880-1B

Vesicle trafficking > endocytic trafficking > ubiquitylated cargo adaptation > cargo deubiquitination > deubiquitinase recruiting protein (BRO1) (5):
- Sspon.01G0020510-1A
- Sspon.01G0020510-1P
- Sspon.01G0020510-2B
- Sspon.01G0020510-3C
- Sspon.01G0020510-4D
